# Glycosphingolipid biosynthesis - lacto and neolacto series - Quillaja saponaria (soapbark tree)
KEGG pathway qsa00601
Organism: Quillaja saponaria (soapbark tree) (Eukaryotes > Plants > Eudicots > Quillaja family)
Genes are placed on KEGG's reference pathway by orthology. The organism may not use every step.
Class: Metabolism > Glycan biosynthesis and metabolism

[Reactions]
  Paragloboside => IV4Gala-nLc4-Cer. UDP-D-galactose + Paragloboside <=> UDP + IV4Gala-nLc4-Cer (R11375, EC 2.4.1.228). Catalysed by lactosylceramide 4-alpha-galactosyltransferase: O6P43_034413, O6P43_016623, O6P43_026384, O6P43_012612, O6P43_031816.
